MapMan bin: Redox homeostasis > tocopherol biosynthesis > gamma-tocopherol methyltransferase (VTE4/TMT)
Species: Capsicum annuum
Database: MapMan bin assignment (PLAZA 5.0)
Identifier: 10.6.6
Parent bin: Redox homeostasis > tocopherol biosynthesis

Genes assigned to this bin (1):
- CAN.G726.8
